A KEGG organism pathway
Organism: Rosistilla ulvae (Prokaryotes > Bacteria > Planctomycetota > Rosistilla)
Derived from the reference map by orthology, which does not show that the pathway is active here.

Genes
* mutS (EC9_51830): DNA mismatch repair protein MutS [K03555]
* mutL (EC9_03530): DNA mismatch repair protein MutL [K03572]
* pcrA_2 (EC9_54140): ATP-dependent DNA helicase PcrA [K03657; EC 5.6.2.4]
* xseA (EC9_39920): Exodeoxyribonuclease 7 large subunit [K03601; EC 3.1.11.6]
* xseB (EC9_07440): Exodeoxyribonuclease 7 small subunit [K03602; EC 3.1.11.6]
* recJ (EC9_12010): Single-stranded-DNA-specific exonuclease RecJ [K07462; EC 3.1.-.-]
* ssb (EC9_15680): Single-stranded DNA-binding protein [K03111]
* dnaE (EC9_15090): DNA polymerase III subunit alpha [K02337; EC 2.7.7.7]
* dnaN (EC9_00020): DNA polymerase III subunit beta [K02338; EC 2.7.7.7]
* dnaX_2 (EC9_23480): DNA polymerase III subunit tau [K02343; EC 2.7.7.7]
* EC9_03870: DNA polymerase III subunit delta [K02340; EC 2.7.7.7]
* dnaX_1 (EC9_18330): DNA polymerase III subunit tau [K02341; EC 2.7.7.7]
* ligA_1 (EC9_20830): DNA ligase [K01972; EC 6.5.1.2]

This pathway is Mismatch repair - Rosistilla ulvae.
KEGG pathway ruv03430
Class: Genetic Information Processing > Replication and repair
